Organism: Homoserinimonas aerilata. Proteins placed by automatic annotation (unreviewed entries).

Sub-pathway: IMP from 5-formamido-1-(5-phospho-D-ribosyl)imidazole-4-carboxamide
Step 1 of 1: IMP cyclohydrolase (EC 3.5.4.10); phosphoribosylaminoimidazolecarboxamide formyltransferase (EC 2.1.2.3). Genes: purH (FB562_0022, A0A542YFX2)
  IMP + H2O = 5-formamido-1-(5-phospho-D-ribosyl)imidazole-4-carboxamide [RHEA:18445]
  (6R)-10-formyltetrahydrofolate + 5-amino-1-(5-phospho-beta-D-ribosyl)imidazole-4-carboxamide = 5-formamido-1-(5-phospho-D-ribosyl)imidazole-4-carboxamide + (6S)-5,6,7,8-tetrahydrofolate [RHEA:22192]

Sub-pathway: N(1)-(5-phospho-D-ribosyl)glycinamide from 5-phospho-alpha-D-ribose 1-diphosphate
Step 1 of 2: amidophosphoribosyltransferase (EC 2.4.2.14). Genes: purF (FB562_2322, A0A542XX52)
  5-phospho-beta-D-ribosylamine + L-glutamate + diphosphate = 5-phospho-alpha-D-ribose 1-diphosphate + L-glutamine + H2O [RHEA:14905]
Step 2 of 2: phosphoribosylamine--glycine ligase (EC 6.3.4.13). Genes: purD (FB562_2318, A0A542YFC6)
  5-phospho-beta-D-ribosylamine + glycine + ATP = N(1)-(5-phospho-beta-D-ribosyl)glycinamide + ADP + phosphate + H(+) [RHEA:17453]

Sub-pathway: N(2)-formyl-N(1)-(5-phospho-D-ribosyl)glycinamide from N(1)-(5-phospho-D-ribosyl)glycinamide (10-formyl THF route)
Step 1 of 1: phosphoribosylglycinamide formyltransferase 1 (EC 2.1.2.2). Genes: purN (FB562_0021, A0A542YFX8)
  N(1)-(5-phospho-beta-D-ribosyl)glycinamide + (6R)-10-formyltetrahydrofolate = N(2)-formyl-N(1)-(5-phospho-beta-D-ribosyl)glycinamide + (6S)-5,6,7,8-tetrahydrofolate + H(+) [RHEA:15053]

Sub-pathway: 5-amino-1-(5-phospho-D-ribosyl)imidazole from N(2)-formyl-N(1)-(5-phospho-D-ribosyl)glycinamide
Step 1 of 2: phosphoribosylformylglycinamidine synthase (EC 6.3.5.3). Genes: purL (FB562_2302, A0A542YFC3), purS (FB562_2312, A0A542YFD2)
  N(2)-formyl-N(1)-(5-phospho-beta-D-ribosyl)glycinamide + L-glutamine + ATP + H2O = 2-formamido-N(1)-(5-O-phospho-beta-D-ribosyl)acetamidine + L-glutamate + ADP + phosphate + H(+) [RHEA:17129]
Step 1 of 2: phosphoribosylformylglycinamidine synthase (EC 6.3.5.3); glutaminase (EC 3.5.1.2). Genes: purQ (FB562_2311, A0A542YFB5)
  N(2)-formyl-N(1)-(5-phospho-beta-D-ribosyl)glycinamide + L-glutamine + ATP + H2O = 2-formamido-N(1)-(5-O-phospho-beta-D-ribosyl)acetamidine + L-glutamate + ADP + phosphate + H(+) [RHEA:17129]
  L-glutamine + H2O = L-glutamate + NH4(+) [RHEA:15889]
Step 2 of 2: phosphoribosylformylglycinamidine cyclo-ligase (EC 6.3.3.1). Genes: purM (FB562_2618, A0A542XX81), FB562_2323 (A0A542YFC5)
  2-formamido-N(1)-(5-O-phospho-beta-D-ribosyl)acetamidine + ATP = 5-amino-1-(5-phospho-beta-D-ribosyl)imidazole + ADP + phosphate + H(+) [RHEA:23032]

Sub-pathway: 5-amino-1-(5-phospho-D-ribosyl)imidazole-4-carboxylate from 5-amino-1-(5-phospho-D-ribosyl)imidazole (N5-CAIR route)
Step 1 of 2: 5-(carboxyamino)imidazole ribonucleotide synthase (EC 6.3.4.18). Genes: purK (FB562_1765, A0A542YKP3)
  5-amino-1-(5-phospho-beta-D-ribosyl)imidazole + hydrogencarbonate + ATP = 5-carboxyamino-1-(5-phospho-D-ribosyl)imidazole + ADP + phosphate + 2 H(+) [RHEA:19317]
Step 2 of 2: 5-(carboxyamino)imidazole ribonucleotide mutase (EC 5.4.99.18). Genes: purE (FB562_1764, A0A542YKN9)
  5-carboxyamino-1-(5-phospho-D-ribosyl)imidazole + H(+) = 5-amino-1-(5-phospho-D-ribosyl)imidazole-4-carboxylate [RHEA:13193]

Sub-pathway: 5-amino-1-(5-phospho-D-ribosyl)imidazole-4-carboxamide from 5-amino-1-(5-phospho-D-ribosyl)imidazole-4-carboxylate
Step 1 of 2: phosphoribosylaminoimidazolesuccinocarboxamide synthase (EC 6.3.2.6). Genes: purC (FB562_2317, A0A542YFE1)
  5-amino-1-(5-phospho-D-ribosyl)imidazole-4-carboxylate + L-aspartate + ATP = (2S)-2-[5-amino-1-(5-phospho-beta-D-ribosyl)imidazole-4-carboxamido]succinate + ADP + phosphate + 2 H(+) [RHEA:22628]

Sub-pathway: formate from 10-formyl-5,6,7,8-tetrahydrofolate
Step 1 of 1: formyltetrahydrofolate deformylase (EC 3.5.1.10). Genes: purU (FB562_0043, A0A542YFZ0)
  (6R)-10-formyltetrahydrofolate + H2O = (6S)-5,6,7,8-tetrahydrofolate + formate + H(+) [RHEA:19833]

Pathway: IMP biosynthesis via de novo pathway (purine metabolism) in Homoserinimonas aerilata.
